MapMan bin: Polyamine metabolism > polyamine degradation > FAD-dependent polyamine oxidase activities > cytosolic polyamine oxidase (PAO1)
Species: Zea mays
Database: MapMan bin assignment (PLAZA 5.0)
Identifier: 8.5.2.1
Parent bin: Polyamine metabolism > polyamine degradation > FAD-dependent polyamine oxidase activities

Genes assigned to this bin (3):
- LOC103632539 (polyamine oxidase 7)
- LOC118473498 (polyamine oxidase 7-like)
- LOC541983 (polyamine oxidase 1)
